One subsystem of Path2Models BMID000000141994, a genome-scale metabolic model of Oceanimonas sp. (strain GK1): 2 reactions and 5 genes.
The model assigns no subsystems; reactions are grouped by the KEGG pathway of their KEGG reaction, so a group may be only a fragment of its pathway. Arrows are two-way because the pipeline did not curate directions.

1. FMNH2:NAD+ oxidoreductase, EC 1.5.1.-, 1.5.1.29, 1.5.1.39, 1.5.1.41, 1.5.1.42
   2 H(+) + NADH(2-) + flavin mononucleotide ⇌ FMNH2 + NAD(+)  (intracellular)
   Genes: GU3_00735 or MetaCyc_GI6E_412_MONOMER or MetaCyc_GI6E_1645_MONOMER

2. FMNH2:NADP+ oxidoreductase, EC 1.5.1.-, 1.5.1.29, 1.5.1.38, 1.5.1.39
   2 H(+) + flavin mononucleotide + NADPH ⇌ FMNH2 + NADP(+)  (intracellular)
   Genes: GU3_00735 or MetaCyc_GI6E_148_MONOMER or MetaCyc_GI6E_1906_MONOMER

Subsystem: Butirosin and neomycin biosynthesis